Organism: Actinomadura rudentiformis. Proteins placed by automatic annotation (unreviewed entries).

Sub-pathway: (R)-pantoate from 3-methyl-2-oxobutanoate
Step 1 of 2: 3-methyl-2-oxobutanoate hydroxymethyltransferase (EC 2.1.2.11). Genes: panB (F8566_26275, A0A6H9YLD4)
  (6R)-5,10-methylene-5,6,7,8-tetrahydrofolate + 3-methyl-2-oxobutanoate + H2O = 2-dehydropantoate + (6S)-5,6,7,8-tetrahydrofolate [RHEA:11824]

Sub-pathway: beta-alanine from L-aspartate
Step 1 of 1: aspartate 1-decarboxylase (EC 4.1.1.11). Genes: panD (F8566_07500, A0A6H9Z6L2)
  L-aspartate + H(+) = beta-alanine + CO2 [RHEA:19497]

Sub-pathway: (R)-pantothenate from (R)-pantoate and beta-alanine
Step 1 of 1: pantoate--beta-alanine ligase (AMP-forming) (EC 6.3.2.1). Genes: panC (F8566_07505, A0A6H9Z4E1)
  (R)-pantoate + beta-alanine + ATP = (R)-pantothenate + AMP + diphosphate + H(+) [RHEA:10912]

Pathway: (R)-pantothenate biosynthesis (cofactor biosynthesis) in Actinomadura rudentiformis.
